# Lipopolysaccharide biosynthesis - Cellulophaga baltica NN016038
KEGG pathway cbal00540
Organism: Cellulophaga baltica NN016038 (Prokaryotes > Bacteria > Bacteroidota > Cellulophaga)
Derived from the reference map by orthology, which does not show that the pathway is active here.
Class: Metabolism > Glycan biosynthesis and metabolism

Lipopolysaccharide (LPS) is the major component of the outer membrane of Gram-negative bacteria consisting of three domains: a hydrophobic anchor called lipid A, a non-repeating core oligosaccharide (OS) and a repetitive glycan polymer called O-antigen or O-polysaccharide (O-PS). The enzymes for the biosynthesis of lipid A are well conserved among Gram-negative bacterial species. The core OS connecting lipid A with O-antigen is divided into inner and outer parts. Five core types, K-12 and R1-R4, are identified in Escherichia coli, with the common inner part composed of Kdo (ketodeoxyoctulosonic acid) and Hep (heptose) residues and the outer part made of various sugar residues. O-antigen is the most variable part used for serotyping of pathogenic Escherichia coli, where about 170 types are known. All three domains are involved in toxicity, pathogenicity, antimicrobial resistance and other activities.

KDO2-lipid A biosynthesis, Raetz pathway, LpxL-LpxM type (module M00060, partly present):
1. UDP-N-acetyl-alpha-D-glucosamine => UDP-3-O-(3-hydroxytetradecanoyl)-N-acetylglucosamine. (3R)-3-Hydroxytetradecanoyl-[acyl-carrier protein] + UDP-N-acetyl-alpha-D-glucosamine <=> Acyl-carrier protein + UDP-3-O-(3-hydroxytetradecanoyl)-N-acetylglucosamine (R04567, EC 2.3.1.129). Catalysed by UDP-N-acetylglucosamine acyltransferase: M667_17185.
2. UDP-3-O-(3-hydroxytetradecanoyl)-N-acetylglucosamine => UDP-3-O-(3-hydroxytetradecanoyl)-D-glucosamine. UDP-3-O-(3-hydroxytetradecanoyl)-N-acetylglucosamine + H2O <=> UDP-3-O-(3-hydroxytetradecanoyl)-D-glucosamine + Acetate (R04587, EC 3.5.1.108). Catalysed by UDP-3-O-[3-hydroxymyristoyl] N-acetylglucosamine deacetylase / 3-hydroxyacyl-[acyl-carrier-protein] dehydratase: M667_17190.
3. UDP-3-O-(3-hydroxytetradecanoyl)-D-glucosamine => UDP-2,3-bis(3-hydroxytetradecanoyl)glucosamine. UDP-3-O-(3-hydroxytetradecanoyl)-D-glucosamine + (3R)-3-Hydroxytetradecanoyl-[acyl-carrier protein] <=> UDP-2,3-bis(3-hydroxytetradecanoyl)glucosamine + Acyl-carrier protein (R04550, EC 2.3.1.191). Catalysed by UDP-3-O-[3-hydroxymyristoyl] glucosamine N-acyltransferase: M667_17175, M667_17195, M667_16885.
4. UDP-2,3-bis(3-hydroxytetradecanoyl)glucosamine => Lipid X. UDP-2,3-bis(3-hydroxytetradecanoyl)glucosamine + H2O <=> UMP + Lipid X (R04549, EC 3.6.1.54). Catalysed by UDP-2,3-diacylglucosamine hydrolase: M667_04295.
5. UDP-2,3-bis(3-hydroxytetradecanoyl)glucosamine + Lipid X => Lipid A disaccharide. UDP-2,3-bis(3-hydroxytetradecanoyl)glucosamine + Lipid X <=> UDP + Lipid A disaccharide (R04606, EC 2.4.1.182). Catalysed by lipid-A-disaccharide synthase: M667_02425.
6. Lipid A disaccharide => 2,3,2'3'-Tetrakis(3-hydroxytetradecanoyl)-D-glucosaminyl-1,6-beta-D-glucosamine 1,4'-bisphosphate. ATP + Lipid A disaccharide <=> ADP + 2,3,2'3'-Tetrakis(3-hydroxytetradecanoyl)-D-glucosaminyl-1,6-beta-D-glucosamine 1,4'-bisphosphate (R04657, EC 2.7.1.130). Catalysed by tetraacyldisaccharide 4'-kinase: M667_08870.
7. 2,3,2'3'-Tetrakis(3-hydroxytetradecanoyl)-D-glucosaminyl-1,6-beta-D-glucosamine 1,4'-bisphosphate => 3-Deoxy-D-manno-octulosonyl-lipid IV(A). 2,3,2'3'-Tetrakis(3-hydroxytetradecanoyl)-D-glucosaminyl-1,6-beta-D-glucosamine 1,4'-bisphosphate + CMP-3-deoxy-D-manno-octulosonate <=> 3-Deoxy-D-manno-octulosonyl-lipid IV(A) + CMP (R04658, EC 2.4.99.12). Catalysed by 3-deoxy-D-manno-octulosonic-acid transferase: M667_07375.
8. 3-Deoxy-D-manno-octulosonyl-lipid IV(A) => KDO2-lipid IVA. 3-Deoxy-D-manno-octulosonyl-lipid IV(A) + CMP-3-deoxy-D-manno-octulosonate <=> KDO2-lipid IVA + CMP (R05074, EC 2.4.99.13). Catalysed by 3-deoxy-D-manno-octulosonic-acid transferase: M667_07375.
9. KDO2-lipid IVA => Lauroyl-KDO2-lipid IV(A). Dodecanoyl-[acyl-carrier protein] + KDO2-lipid IVA <=> Lauroyl-KDO2-lipid IV(A) + Acyl-carrier protein (R05146, EC 2.3.1.241). Catalysed by Kdo2-lipid IVA lauroyltransferase/acyltransferase: M667_15515.
10. Lauroyl-KDO2-lipid IV(A) => KDO2-lipid A. Reaction R05075. No gene is listed for this step.

Further reactions:
* D-Arabinose 5-phosphate => 3-Deoxy-D-manno-octulosonate 8-phosphate. 3-Deoxy-D-manno-octulosonate 8-phosphate + Orthophosphate <=> Phosphoenolpyruvate + D-Arabinose 5-phosphate + H2O (R03254, EC 2.5.1.55). Catalysed by 2-dehydro-3-deoxyphosphooctonate aldolase (KDO 8-P synthase): M667_00545.
* 3-Deoxy-D-manno-octulosonate 8-phosphate => 3-Deoxy-D-manno-octulosonate. 3-Deoxy-D-manno-octulosonate 8-phosphate + H2O <=> 3-Deoxy-D-manno-octulosonate + Orthophosphate (R03350, EC 3.1.3.45). Catalysed by 3-deoxy-D-manno-octulosonate 8-phosphate phosphatase (KDO 8-P phosphatase): M667_13665.
* 3-Deoxy-D-manno-octulosonate => CMP-3-deoxy-D-manno-octulosonate. CTP + 3-Deoxy-D-manno-octulosonate <=> Diphosphate + CMP-3-deoxy-D-manno-octulosonate (R03351, EC 2.7.7.38). Catalysed by 3-deoxy-manno-octulosonate cytidylyltransferase (CMP-KDO synthetase): M667_11490.
* Octadecanoyl-[acyl-carrier protein] + H. pylori KDO2-lipid IVA <=> Stearoyl-KDO2-lipid IVA + Acyl-carrier protein (R12193, EC 2.3.1.-). Catalysed by Kdo2-lipid IVA lauroyltransferase/acyltransferase: M667_15515.
* D-Arabinose 5-phosphate <=> D-Ribulose 5-phosphate (R01530, EC 5.3.1.13). Catalysed by arabinose-5-phosphate isomerase: M667_10580.
* 3-Deoxy-D-manno-octulosonyl-lipid IV(A) + CMP-3-deoxy-D-manno-octulosonate <=> Di[3-deoxy-D-manno-octulosonyl]-lipid IV(A) + CMP (R06285, EC 2.4.99.13). Catalysed by 3-deoxy-D-manno-octulosonic-acid transferase: M667_07375.

Other genes on the map:
* M667_05540: hypothetical protein [K02847; EC 2.4.99.26]
